# mRNA surveillance pathway - Gloeophyllum trabeum
KEGG pathway gtr03015
Organism: Gloeophyllum trabeum (Eukaryotes > Fungi > Basidiomycetes > Agaricomycetes)
Derived from the reference map by orthology, which does not show that the pathway is active here.
Class: Genetic Information Processing > Translation

[Interactions and regulation (reference wiring, genes placed by orthology)]
* GLOTRDRAFT_71322 [NCBP1] binds GLOTRDRAFT_104101 [NCBP2].
* GLOTRDRAFT_136792 [CLP1] binds GLOTRDRAFT_55502 [PCF11].
* The complex of GLOTRDRAFT_108853 [FIP1L1] + GLOTRDRAFT_73592 [CPSF3] + GLOTRDRAFT_113854 [CPSF2] + GLOTRDRAFT_107026 [CPSF1] + GLOTRDRAFT_113282 [CPSF4] binds the complex of GLOTRDRAFT_57794 [PFS2] + GLOTRDRAFT_46856 [WDR82] + GLOTRDRAFT_138080 [MPE1] + GLOTRDRAFT_113238 [PPP1C]/GLOTRDRAFT_117607 [PPP1C] + GLOTRDRAFT_103317 [SSU72].
* GLOTRDRAFT_62488 [NXF] binds GLOTRDRAFT_124001 [NXT1_2].
* GLOTRDRAFT_59735 [SYMPK] binds the complex of GLOTRDRAFT_5423 [CSTF2] + GLOTRDRAFT_136576 [CSTF3].
* GLOTRDRAFT_34348 [MSI] binds GLOTRDRAFT_114568 [PABPC].
* GLOTRDRAFT_99096 [ETF1] binds the complex of GLOTRDRAFT_115469 [UPF2] + GLOTRDRAFT_123003 [UPF3].
* The complex of GLOTRDRAFT_115469 [UPF2] + GLOTRDRAFT_123003 [UPF3] binds GLOTRDRAFT_35264 [ERF3].
* GLOTRDRAFT_35264 [ERF3] binds GLOTRDRAFT_114568 [PABPC].
* GLOTRDRAFT_103639 [HBS1] binds GLOTRDRAFT_70959 [PELO].

[Genes]
* GLOTRDRAFT_71322: hypothetical protein [K12882]
* GLOTRDRAFT_104101: hypothetical protein [K12883]
* GLOTRDRAFT_123003: hypothetical protein [K14328]
* GLOTRDRAFT_60168: RNA-binding domain-containing protein [K12876]
* GLOTRDRAFT_45548: Mago nashi protein [K12877]
* GLOTRDRAFT_54808: DEAD-domain-containing protein [K13025; EC 5.6.2.7]
* GLOTRDRAFT_135912: hypothetical protein [K14324]
* GLOTRDRAFT_33824: hypothetical protein [K14325]
* GLOTRDRAFT_107741: hypothetical protein [K12881]
* GLOTRDRAFT_111092: hypothetical protein [K12881]
* GLOTRDRAFT_112251: RNA-binding domain-containing protein [K12881]
* GLOTRDRAFT_117602: hypothetical protein [K12881]
* GLOTRDRAFT_64427: DEAD-domain-containing protein [K18655; EC 5.6.2.7]
* GLOTRDRAFT_141097: hypothetical protein [K18723]
* GLOTRDRAFT_62488: NTF2-like protein [K14284]
* GLOTRDRAFT_124001: NTF2-like protein [K14285]
* GLOTRDRAFT_109324: P-loop containing nucleoside triphosphate hydrolase protein [K12812; EC 5.6.2.7]
* GLOTRDRAFT_125577: hypothetical protein [K14294]
* GLOTRDRAFT_132399: PWI domain-containing protein [K13171]
* GLOTRDRAFT_56697: mRNA guanine-N 7-methyltransferase [K00565; EC 2.1.1.56]
* GLOTRDRAFT_20312: RNA-binding domain-containing protein [K14396]
* GLOTRDRAFT_64009: cleavage and polyadenylation specificity factor [K14397]
* GLOTRDRAFT_113801: poly A polymerase [K14376; EC 2.7.7.19]
* GLOTRDRAFT_136792: hypothetical protein [K14399; EC 2.7.1.78]
* GLOTRDRAFT_55502: hypothetical protein [K14400]
* GLOTRDRAFT_107026: hypothetical protein [K14401]
* GLOTRDRAFT_113854: hypothetical protein [K14402]
* GLOTRDRAFT_73592: hypothetical protein [K14403; EC 3.1.27.-]
* GLOTRDRAFT_113282: hypothetical protein [K14404]
* GLOTRDRAFT_108853: hypothetical protein [K14405]
* GLOTRDRAFT_138080: DWNN-domain-containing protein [K15541]
* GLOTRDRAFT_57794: WD40 repeat-like protein [K15542]
* GLOTRDRAFT_46856: WD40 repeat-like protein [K14962]
* GLOTRDRAFT_113238: phospho protein phosphatase PPZ [K06269; EC 3.1.3.16]
* GLOTRDRAFT_117607: Metallo-dependent phosphatase [K06269; EC 3.1.3.16]
* GLOTRDRAFT_103317: Ssu72-like protein [K15544; EC 3.1.3.16]
* GLOTRDRAFT_5423: hypothetical protein [K14407]
* GLOTRDRAFT_136576: Suf-domain-containing protein [K14408]
* GLOTRDRAFT_59735: hypothetical protein [K06100]
* GLOTRDRAFT_34348: RNA-binding domain-containing protein [K14411]
* GLOTRDRAFT_114568: polyadenylate binding protein [K13126]
* GLOTRDRAFT_99096: peptide chain release factor eRF/aRF subunit 1 [K03265]
* GLOTRDRAFT_35264: hypothetical protein [K03267]
* GLOTRDRAFT_115469: ARM repeat-containing protein [K14327]
* GLOTRDRAFT_64665: serine/threonine specific protein phosphatase Sit4 [K04382; EC 3.1.3.16]
* GLOTRDRAFT_109153: ARM repeat-containing protein [K03456]
* GLOTRDRAFT_115616: protein phosphatase 2A regulatory subunit PR55 [K04354]
* GLOTRDRAFT_57277: protein phosphatase 2A regulatory B subunit [K11584]
* GLOTRDRAFT_103639: hypothetical protein [K14416]
* GLOTRDRAFT_70959: hypothetical protein [K06965]
